thiazole biosynthesis II (Bacillus)

Organism: Escherichia coli Nissle 1917
Source: ECOL316435-WGSCyc 22.0 (computationally predicted pathway/genome database)

Identifier: PWY-6891
Synonyms: 2-(2-carboxy-4-methylthiazol-5-yl)ethyl phosphate biosynthesis
Pathway class: Thiazole Biosynthesis
Part of: superpathway of thiamin diphosphate biosynthesis II
Linked pathways: 5-amino-1-(5-phospho-D-ribosyl)imidazole -> 5-Aminoimidazole Ribonucleotide Biosynthesis; 2-(2-carboxy-4-methylthiazol-5-yl)ethyl phosphate -> thiamin diphosphate biosynthesis II (Bacillus)
Evidence: computational

Reactions in order:
1. an [L-cysteine desulfurase] + L-cysteine => an S-sulfanyl-[L-cysteine desulfurase] + L-alanine (EC 2.8.1.7; RXN0-308)
   enzyme: Cysteine desulfurase, encoded by GNBM-506, GNBM-713
   enzyme: Cysteine desulfurase CsdA-CsdE, encoded by GNBM-2875
2. a ThiS sulfur-carrier protein + ATP => a carboxy-adenylated-[ThiS sulfur-carrier protein] + diphosphate (EC 2.7.7.73; RXN-9789)
   no enzyme is linked to this step in the database
3. an S-sulfanyl-[L-cysteine desulfurase] + a carboxy-adenylated-[ThiS sulfur-carrier protein] => a thiocarboxy-[ThiS-Protein] + an [L-cysteine desulfurase] + AMP (RXN-12621)
   no enzyme is linked to this step in the database
   follows step 1
4. H+ + pyruvate + D-glyceraldehyde 3-phosphate => 1-deoxy-D-xylulose 5-phosphate + CO2 (EC 2.2.1.7; DXS-RXN)
   enzyme: 1-deoxy-D-xylulose 5-phosphate synthase, encoded by GNBM-1537
5. glycine + oxygen => 2-iminoacetate + hydrogen peroxide + H+ (RXN-12614)
   no enzyme is linked to this step in the database
6. 1-deoxy-D-xylulose 5-phosphate + 2-iminoacetate + a thiocarboxy-[ThiS-Protein] => 2-[(2R,5Z)-(2-carboxy-4-methylthiazol-5(2H)-ylidene]ethyl phosphate + 2 H2O + a ThiS sulfur-carrier protein (EC 2.8.1.10; THIAZOLSYN2-RXN)
   no enzyme is linked to this step in the database
   follows step 4, 3
7. 2-[(2R,5Z)-(2-carboxy-4-methylthiazol-5(2H)-ylidene]ethyl phosphate => 2-(2-carboxy-4-methylthiazol-5-yl)ethyl phosphate (EC 5.3.99.10; RXN-12609)
   no enzyme is linked to this step in the database

Genes (4): GNBM-506, GNBM-2875, GNBM-713, GNBM-1537
